Organism: Alloscardovia macacae. Proteins placed by automatic annotation (unreviewed entries).

Member: tRNA (guanine(46)-N(7))-methyltransferase (EC 2.1.1.33). Genes: trmB (ALMA_0378, A0A261F7Q4)
  guanosine(46) in tRNA + S-adenosyl-L-methionine = N(7)-methylguanosine(46) in tRNA + S-adenosyl-L-homocysteine [RHEA:42708]

Pathway: N(7)-methylguanine-tRNA biosynthesis (trna modification) in Alloscardovia macacae.
